Chorismate biosynthesis in Psychroflexus sediminis

Class: Metabolic intermediate biosynthesis. Proteins placed by automatic annotation (unreviewed entries).

Sub-pathway: chorismate from D-erythrose 4-phosphate and phosphoenolpyruvate
Step 3 of 7: 3-dehydroquinate dehydratase (EC 4.2.1.10). Genes: aroQ (SAMN04488027_1061, A0A1G7WME8)
  3-dehydroquinate = 3-dehydroshikimate + H2O [RHEA:21096]
Step 5 of 7: shikimate kinase (EC 2.7.1.71). Genes: aroK (SAMN04488027_104133, A0A1G7VU91)
  shikimate + ATP = 3-phosphoshikimate + ADP + H(+) [RHEA:13121]
Step 6 of 7: 3-phosphoshikimate 1-carboxyvinyltransferase (EC 2.5.1.19). Genes: aroA (SAMN04488027_10352, A0A1G7V4S0)
  3-phosphoshikimate + phosphoenolpyruvate = 5-O-(1-carboxyvinyl)-3-phosphoshikimate + phosphate [RHEA:21256]
Step 7 of 7: chorismate synthase (EC 4.2.3.5). Genes: aroC (SAMN04488027_11349, A0A1G7YNN5)
  5-O-(1-carboxyvinyl)-3-phosphoshikimate = chorismate + phosphate [RHEA:21020]
